Nicotinate and nicotinamide metabolism - Phytophthora sojae
KEGG pathway psoj00760
Organism: Phytophthora sojae (Eukaryotes > Protists > Stramenopiles > Oomycetes)
The steps and any description are KEGG's general ones. This genome's genes are matched to them by orthology.
Class: Metabolism > Metabolism of cofactors and vitamins

NAD biosynthesis, aspartate => quinolinate => NAD (module M00115, partly present)
Step 1: L-Aspartate => Iminoaspartate. Reaction R00481 or R07410 or R07407. No gene is listed for this step.
Step 2: Iminoaspartate => Quinolinate. Quinolinate + 2 H2O + Orthophosphate <=> Iminoaspartate + Glycerone phosphate (R04292, EC 2.5.1.72). Catalysed by quinolinate synthase: PHYSODRAFT_555281.
Step 3: Quinolinate => Nicotinate D-ribonucleotide. Nicotinate D-ribonucleotide + Diphosphate + CO2 <=> Quinolinate + 5-Phospho-alpha-D-ribose 1-diphosphate (R03348, EC 2.4.2.19). Catalysed by nicotinate-nucleotide pyrophosphorylase (carboxylating): PHYSODRAFT_535380.
Step 4: Nicotinate D-ribonucleotide <=> Deamino-NAD+. ATP + Nicotinate D-ribonucleotide <=> Diphosphate + Deamino-NAD+ (R03005, EC 2.7.7.1, 2.7.7.18). Catalysed by nicotinamide mononucleotide adenylyltransferase: PHYSODRAFT_509104.
Step 5: Deamino-NAD+ => NAD+. ATP + Deamino-NAD+ + L-Glutamine + H2O <=> AMP + Diphosphate + NAD+ + L-Glutamate (R00257, EC 6.3.5.1). Catalysed by NAD+ synthase (glutamine-hydrolysing): PHYSODRAFT_556406.

Further reactions
- Nicotinate D-ribonucleotide <=> Nicotinate. Nicotinate D-ribonucleotide + Diphosphate + ADP + Orthophosphate <=> Nicotinate + 5-Phospho-alpha-D-ribose 1-diphosphate + ATP + H2O + H+ (R01724, EC 6.3.4.21). Catalysed by nicotinate phosphoribosyltransferase: PHYSODRAFT_351223.
- Nicotinate D-ribonucleotide => Nicotinate D-ribonucleoside. Nicotinate D-ribonucleotide + H2O <=> Nicotinate D-ribonucleoside + Orthophosphate (R03346, EC 3.1.3.5, 3.1.3.-). Catalysed by 5'-nucleotidase: PHYSODRAFT_340675, PHYSODRAFT_482069, PHYSODRAFT_528994; IMP and pyridine-specific 5'-nucleotidase: PHYSODRAFT_502616.
- Nicotinate D-ribonucleoside <=> Nicotinate. Nicotinate D-ribonucleoside + Orthophosphate <=> Nicotinate + alpha-D-Ribose 1-phosphate + H+ (R02295, EC 2.4.2.1). Catalysed by purine-nucleoside phosphorylase: PHYSODRAFT_284815, PHYSODRAFT_355309, PHYSODRAFT_547042.
- Nicotinamide D-ribonucleotide <=> NAD+. ATP + Nicotinamide D-ribonucleotide <=> Diphosphate + NAD+ (R00137, EC 2.7.7.1, 2.7.7.18). Catalysed by nicotinamide mononucleotide adenylyltransferase: PHYSODRAFT_509104.
- NAD+ => NADP+. ATP + NAD+ <=> ADP + NADP+ (R00104, EC 2.7.1.23). Catalysed by NAD+ kinase: PHYSODRAFT_316150, PHYSODRAFT_467235.
- NAD+ => Nicotinamide. NAD+ + Histone N6-acetyl-L-lysine + H2O <=> Nicotinamide + Histone-L-lysine + O-Acetyl-ADP-ribose + H+ (R10633, EC 2.3.1.286). Catalysed by NAD-dependent protein deacetylase sirtuin 1: PHYSODRAFT_313641, PHYSODRAFT_347828; NAD-dependent protein deacetylase sirtuin 6: PHYSODRAFT_506237.
- NAD+ => Nicotinamide. NAD+ + Protein N6-acetyl-L-lysine + H2O <=> Nicotinamide + Protein lysine + O-Acetyl-ADP-ribose + H+ (R10634, EC 2.3.1.286). Catalysed by NAD-dependent protein deacetylase sirtuin 1: PHYSODRAFT_313641, PHYSODRAFT_347828; NAD-dependent protein deacetylase sirtuin 6: PHYSODRAFT_506237.
- Nicotinamide D-ribonucleotide => Nicotinamide-beta-riboside. Nicotinamide D-ribonucleotide + H2O <=> Nicotinamide-beta-riboside + Orthophosphate (R02323, EC 3.1.3.5, 3.1.3.-). Catalysed by 5'-nucleotidase: PHYSODRAFT_340675, PHYSODRAFT_482069, PHYSODRAFT_528994; IMP and pyridine-specific 5'-nucleotidase: PHYSODRAFT_502616.
- Nicotinamide-beta-riboside <=> Nicotinamide. Nicotinamide-beta-riboside + Orthophosphate <=> Nicotinamide + alpha-D-Ribose 1-phosphate (R02294, EC 2.4.2.1). Catalysed by purine-nucleoside phosphorylase: PHYSODRAFT_284815, PHYSODRAFT_355309, PHYSODRAFT_547042.
